Polypeptide chain elongation in Desulfotomaculum copahuensis

Class: Protein biosynthesis. Proteins placed by automatic annotation (unreviewed entries).

Other members. Genes: efp (A6M21_14715, A0A1B7LBL9)
